Organism: Brevibacillus centrosporus. Proteins placed by automatic annotation (unreviewed entries).

Sub-pathway: heme O from protoheme
Step 1 of 1: heme o synthase (EC 2.5.1.141). Genes: ctaB (SAMN05518846_11536, A0A1I4AEB4)
  heme b + (2E,6E)-farnesyl diphosphate + H2O = Fe(II)-heme o + diphosphate [RHEA:28070]

Pathway: heme O biosynthesis (porphyrin-containing compound metabolism) in Brevibacillus centrosporus.
